Clusters of the STRING functional association network
Organism: Callithrix jacchus

LIPIN family, and Diacylglycerol O-acyltransferase activity: LPIN3, PLPP2, MOGAT1, LPIN1, LPIN2
Translation preinitiation complex, and Domain present in translation initiation factor eIF2B and eIF5: F6Q812_CALJA, EIF3B, EIF3J, EIF3M, EIF3G, LOC100387657, EIF3E, EIF3I, CXorf66, EIF3F, F7HN32_CALJA, EIF3K, EIF5, EIF3A, F6VKQ4_CALJA, EIF3D, EIF1, EIF1AX, ENSCJAP00000055055, EIF3L, EIF3F-2, ENSCJAP00000060149, ENSCJAP00000060889, LOC100395486, ENSCJAP00000062940, EIF1B, EIF3H, ENSCJAP00000067238, ENSCJAP00000068998, ENSCJAP00000070509, ENSCJAP00000071967, ENSCJAP00000072231, EIF3H-2, ENSCJAP00000076336, ENSCJAP00000077049, ENSCJAP00000078004
Acyltransferase C-terminus, and Diacylglycerol diphosphate phosphatase activity: AGPAT5, MBOAT2, AGPAT4, PLPP4, AGPAT1
glycerol-3-phosphate metabolic process: GPAT3, GPAT2, GPAM, GPD1, GPD1L
Digestion of dietary lipid, and Acyl chain remodeling of DAG and TAG: PLPP5, LIPF, PNPLA3, MOGAT2, CEL, PNLIPRP1, PNLIP, LIPG, DGAT1, DGAT2, PNLIPRP3
Digestion of dietary lipid: LIPF, CEL, PNLIPRP1, PNLIP, LIPG, PNLIPRP3
Translation preinitiation complex, and Domain present in translation initiation factor eIF2B and eIF5: EIF3B, EIF3J, EIF3M, EIF3G, LOC100387657, EIF3E, EIF3I, CXorf66, EIF3F, F7HN32_CALJA, EIF3K, EIF5, EIF3A, F6VKQ4_CALJA, EIF3D, EIF1, EIF1AX, EIF3L, EIF3F-2, ENSCJAP00000060149, ENSCJAP00000060889, EIF1B, EIF3H, ENSCJAP00000067238, ENSCJAP00000070509, ENSCJAP00000071967, ENSCJAP00000072231, EIF3H-2, ENSCJAP00000076336, ENSCJAP00000077049, ENSCJAP00000078004
Acyl chain remodeling of DAG and TAG, and Diacylglycerol diphosphate phosphatase activity: PLPP5, PNPLA3, MOGAT2, DGAT1, DGAT2
palmitoyl-CoA 9-desaturase activity, and glycerol-3-phosphate O-acyltransferase activity: RMDN1, F6PQD0_CALJA, ENSCJAP00000056622, ENSCJAP00000068293, ENSCJAP00000071161
Translation preinitiation complex, and Domain present in translation initiation factor eIF2B and eIF5: EIF3B, EIF3J, EIF3M, EIF3G, LOC100387657, EIF3E, EIF3I, EIF3F, F7HN32_CALJA, EIF3K, EIF5, EIF3A, F6VKQ4_CALJA, EIF3D, EIF1, EIF1AX, EIF3L, EIF3F-2, ENSCJAP00000060149, EIF1B, EIF3H, ENSCJAP00000070509, ENSCJAP00000072231, EIF3H-2, ENSCJAP00000076336, ENSCJAP00000077049
Mixed, incl. Positive regulation of respiratory burst, and Zinc ion import across plasma membrane: GMIP, CAMK1D, DGKH, SLC39A6, MXRA5
Alpha/Beta hydrolase fold, and N-acylethanolamine metabolic process: AADAC, ABHD17B, OVCA2, HTRA4, ABHD16A, ABHD18, FAM135A, APEH, ABHD14B, ABHD12B, DPP8, ABHD4, ABHD8, ABHD12, AOAH, ABHD2, KRT222, AADACL4, NAAA, ABHD13, PNPLA5, PRSS22, CES4A, CES2, CES3, DPP9, BPHL, DAGLA, ABHD6, ABHD10, ABHD3, FAAH, NAPEPLD, GPR55, GPR119, OR6C1, OR6C3, PLB1, ABHD11, CNR2, PREPL, ABHD17C, DAGLB, PREP, LYPLAL1, TMEM178B, GDE1, GPR18, DPP7, ACOT4, ENSCJAP00000078382
Alpha/Beta hydrolase fold, and N-acylethanolamine metabolic process: AADAC, ABHD17B, OVCA2, HTRA4, ABHD16A, FAM135A, APEH, ABHD14B, ABHD12B, DPP8, ABHD4, ABHD8, ABHD12, AOAH, ABHD2, AADACL4, NAAA, ABHD13, PNPLA5, CES4A, CES2, CES3, DPP9, BPHL, DAGLA, ABHD6, ABHD10, FAAH, NAPEPLD, GPR55, GPR119, PLB1, ABHD11, CNR2, PREPL, ABHD17C, DAGLB, PREP, LYPLAL1, GDE1, GPR18, DPP7, ACOT4
Alpha/Beta hydrolase fold, and GDSL lipase/esterase: AADAC, ABHD17B, OVCA2, HTRA4, ABHD16A, FAM135A, APEH, ABHD14B, ABHD12B, DPP8, ABHD8, AOAH, ABHD2, AADACL4, ABHD13, PNPLA5, CES4A, CES2, CES3, DPP9, BPHL, ABHD10, PLB1, ABHD11, PREPL, ABHD17C, PREP, LYPLAL1, DPP7, ACOT4
Mixed, incl. Peptidase S9, prolyl oligopeptidase, catalytic domain, and Phospholipase/Carboxylesterase: ABHD17B, OVCA2, HTRA4, APEH, ABHD14B, DPP8, AOAH, ABHD2, CES2, CES3, DPP9, BPHL, ABHD10, ABHD11, PREPL, ABHD17C, PREP, LYPLAL1, DPP7, ACOT4
Mixed, incl. Palmitoyl hydrolase activity, and Peptidase S1C: ABHD17B, HTRA4, ABHD14B, ABHD2, BPHL, ABHD10, ABHD11, ABHD17C, LYPLAL1, ACOT4
Eukaryotic 48S preinitiation complex: EIF3B, EIF3J, EIF3M, EIF3G, LOC100387657, EIF3E, EIF3I, EIF3F, F7HN32_CALJA, EIF3K, EIF3A, F6VKQ4_CALJA, EIF3D, EIF3L, EIF3F-2, EIF3H, ENSCJAP00000070509, EIF3H-2
Mixed, incl. Peptidase S1C, and Alpha/beta hydrolase family: HTRA4, ABHD14B, BPHL, ABHD17C, LYPLAL1
Peptidase S9, prolyl oligopeptidase, catalytic domain: APEH, DPP8, DPP9, PREPL, PREP, DPP7
Eukaryotic 48S preinitiation complex: EIF3B, EIF3J, EIF3M, EIF3G, LOC100387657, EIF3E, EIF3I, EIF3F, EIF3A, EIF3D, EIF3H
Phosphatidylserine catabolic process, and Lipase-like: ABHD16A, FAM135A, ABHD12B, ABHD8, ABHD13
Eukaryotic translation initiation factor 3 complex, eIF3m, and Eukaryotic translation initiation factor 3 complex, eIF3e: EIF3G, EIF3E, EIF3I, EIF3F, EIF3D, EIF3H
Mixed, incl. Arachidonate production from DAG, and N-acylethanolamine metabolic process: ABHD4, ABHD12, NAAA, DAGLA, ABHD6, FAAH, NAPEPLD, GPR55, GPR119, CNR2, DAGLB, GDE1, GPR18
Monoacylglycerol catabolic process, and N-acylethanolamine metabolic process: ABHD4, ABHD12, ABHD6, FAAH, NAPEPLD, GDE1
Mixed, incl. Perilipin family, and AMPK inhibits chREBP transcriptional activation activity: ADIPOR2, UCP1, CIDEA, ADIPOR1, PLIN2, BTN1A1, PNPLA2, F7IKL3_CALJA, PLIN1, LIPE, LPO, PLIN3, PLIN5, LOC100396974, DIRAS1, NEK10, CIDEC, SERF1A, ABHD5, RETNLB, PRDM16, BTN3A3, ENSCJAP00000071875, FABP3, ENSCJAP00000072741, RETN, ADIPOQ, ENSCJAP00000075646, ENSCJAP00000076229, LRRN3
Mixed, incl. Perilipin family, and AMPK inhibits chREBP transcriptional activation activity: ADIPOR2, UCP1, CIDEA, ADIPOR1, PLIN2, BTN1A1, PNPLA2, F7IKL3_CALJA, PLIN1, LIPE, LPO, PLIN3, PLIN5, CIDEC, ABHD5, RETNLB, PRDM16, ENSCJAP00000071875, FABP3, RETN, ADIPOQ, ENSCJAP00000075646
Mixed, incl. Perilipin family, and AMPK inhibits chREBP transcriptional activation activity: ADIPOR2, UCP1, CIDEA, ADIPOR1, PNPLA2, PLIN1, LIPE, PLIN3, PLIN5, CIDEC, ABHD5, RETNLB, PRDM16, ENSCJAP00000071875, RETN, ADIPOQ, ENSCJAP00000075646
Mixed, incl. Perilipin, and Domains present in proteins implicated in post-mortem DNA fragmentation: UCP1, CIDEA, PNPLA2, PLIN1, LIPE, PLIN3, PLIN5, CIDEC, ABHD5, PRDM16
Perilipin, and Retinyl-palmitate esterase activity: PNPLA2, PLIN1, LIPE, PLIN5, ABHD5
Adiponectin binding, and Resistin: ADIPOR2, ADIPOR1, RETNLB, RETN, ADIPOQ, ENSCJAP00000075646
Perilipin, and Butyrophilin subfamily 1/2, SPRY/PRY domain: PLIN2, BTN1A1, F7IKL3_CALJA, LPO, FABP3
Mixed, incl. Perilipin family, and 4F5 protein related disordered region: LOC100396974, DIRAS1, NEK10, SERF1A, BTN3A3, ENSCJAP00000072741, ENSCJAP00000076229, LRRN3
Eukaryotic 48S preinitiation complex: EIF3B, EIF3J, EIF3M, LOC100387657, EIF3A
Sphingolipid metabolism, and Serine C-palmitoyltransferase complex: SPHK2, CERK, UGT8, SPTLC3, ASAH2, SMPD2, CERS6, KDSR, ENPP7, GBA2, CERS4, ASAH1, ACER3, ACER1, ISM2, SPTLC2, CERS3, GALC, UGCG, CERS1, ACER2, DEGS2, SGPL1, SGMS2, NSMAF, SPTSSA, ORMDL2, CERS5, SGPP2, B4GALT5, ORMDL3, SPTSSB, ENSCJAP00000061321, SPTLC1, SGMS1, CERS2, DEGS1, SMPD1, SGPP1, ENSCJAP00000070525, SMPD3, SMPD4, GBA
Sphingolipid metabolism: SPHK2, CERK, UGT8, ASAH2, CERS6, ENPP7, GBA2, CERS4, ASAH1, ACER3, ACER1, CERS3, GALC, UGCG, CERS1, ACER2, DEGS2, SGPL1, SGMS2, CERS5, SGPP2, SGMS1, CERS2, DEGS1, SMPD1, SGPP1, SMPD3, SMPD4, GBA
Sphingolipid metabolism: CERK, UGT8, ASAH2, CERS6, ENPP7, GBA2, CERS4, ASAH1, ACER1, CERS3, GALC, UGCG, ACER2, DEGS2, SGMS2, SGMS1, CERS2, DEGS1, SMPD1, SMPD3, SMPD4, GBA
Sphingolipid metabolism: CERK, ASAH2, GBA2, CERS4, ASAH1, ACER1, UGCG, ACER2, DEGS2, SGMS1, CERS2, DEGS1, GBA
N-acylsphingosine amidohydrolase activity, and Ceramide kinase activity: CERK, ASAH2, GBA2, ASAH1, ACER1, SGMS1
Sphingomyelin catabolic process: ENPP7, SGMS2, SMPD1, SMPD3, SMPD4
Mixed, incl. sphinganine-1-phosphate metabolic process, and Sphingosine N-acyltransferase activity: SPHK2, ACER3, CERS1, SGPL1, CERS5, SGPP2, SGPP1
